Pentose phosphate pathway in Riptortus pedestris

Class: Carbohydrate degradation. Proteins placed by automatic annotation (unreviewed entries).

Sub-pathway: D-glyceraldehyde 3-phosphate and beta-D-fructose 6-phosphate from D-ribose 5-phosphate and D-xylulose 5-phosphate (non-oxidative stage)
Step 2 of 3: transaldolase (EC 2.2.1.2). Genes: R4WJ97
  D-sedoheptulose 7-phosphate + D-glyceraldehyde 3-phosphate = D-erythrose 4-phosphate + beta-D-fructose 6-phosphate [RHEA:17053]
